Organism: Candidatus Paracaedibacter acanthamoebae, genome GCF_000742835.1 (Alphaproteobacteria); 10 of 21 orthologous groups of one pathway present.

- TufA, Translation elongation factor EF-Tu, a GTPase (COG0050): ID47_RS08080 (WP_038465458.1, 396 aa)
- Pth, Peptidyl-tRNA hydrolase (COG0193; EC 3.1.1.29): ID47_RS02510 (WP_038463484.1, 191 aa)
  an N-acyl-L-alpha-aminoacyl-tRNA + H2O = an N-acyl-L-amino acid + a tRNA + H(+)
- PrfA, Protein chain release factor RF1 (COG0216): ID47_RS11210 (WP_075261601.1, 360 aa)
- Efp, Translation elongation factor P (EF-P)/translation initiation factor 5A (eIF-5A) (COG0231): ID47_RS04265 (WP_038464245.1, 187 aa)
- Tsf, Translation elongation factor EF-Ts (COG0264): ID47_RS05955 (WP_038464850.1, 309 aa)
- InfC, Translation initiation factor IF-3 (COG0290): ID47_RS03980 (WP_320410480.1, 194 aa)
- InfA, Translation initiation factor IF-1 (COG0361): ID47_RS10610 (WP_038466389.1, 72 aa)
- FusA, Translation elongation factor EF-G, a GTPase (COG0480): ID47_RS08085 (WP_038465460.1, 691 aa)
- InfB, Translation initiation factor IF-2, a GTPase (COG0532): ID47_RS10780 (WP_038466472.1, 848 aa)
- PrfB, Protein chain release factor PrfB (COG1186): ID47_RS04185 (WP_038464214.1, 140 aa), ID47_RS10320 (WP_038466260.1, 367 aa)
Not found in this genome: SUI1 (COG0023), SUI2 (COG1093), GCD2 (COG1184), eRF1 (COG1503), GCD7 (COG1601), TIF6 (COG1976), EFB1 (COG2092), SelB (COG3276), PrfC (COG4108), TEF1 (COG5256), GCD11 (COG5257)

Pathway or system: Translation factors.
